Isoleucine, leucine, valine biosynthesis in Fermentimonas caenicola

Genome GCA_000953535.1 (Bacteroidota); 9 of 11 orthologous groups present.

- IlvB, Acetolactate synthase large subunit (COG0028; EC 2.2.1.6): ING2E5B_0729 (CEA15496.1, 586 aa)
- IlvH, Acetolactate synthase small subunit (COG0440; EC 2.2.1.6): ING2E5B_0730 (CEA15497.1, 196 aa)
- IlvC, Ketol-acid reductoisomerase (COG0059; EC 1.1.1.86): ING2E5B_0731 (CEA15498.1, 348 aa)
- IlvD, Dihydroxyacid dehydratase (COG0129; EC 4.2.1.9): ING2E5B_0728 (CEA15495.1, 614 aa), ING2E5B_1611 (CEA16359.1, 560 aa)
- LeuA, Isopropylmalate synthase (COG0119; EC 2.3.3.13): ING2E5B_0723 (CEA15490.1, 495 aa), ING2E5B_0726 (CEA15493.1, 519 aa)
- LeuC, 3-isopropylmalate dehydratase large subunit (COG0065; EC 4.2.1.33): ING2E5B_0724 (CEA15491.1, 460 aa)
- LeuD, 3-isopropylmalate dehydratase small subunit (COG0066; EC 4.2.1.33): ING2E5B_0725 (CEA15492.1, 198 aa)
- IlvE, Branched-chain amino acid aminotransferase (COG0115; EC 2.6.1.42): ING2E5B_0721 (CEA15488.1, 195 aa), ING2E5B_2297 (CEA17024.1, 339 aa)
- AspB, Alanine aminotransferase (COG0436; EC 2.6.1.2): ING2E5B_1167 (CEA15919.1, 399 aa), ING2E5B_1995 (CEA16725.1, 397 aa), ING2E5B_2057 (CEA16786.1, 389 aa), ING2E5B_2302 (CEA17029.1, 401 aa)
Not found in this genome: IlvA (COG1171), TyrB (COG1448)
